A KEGG organism pathway
Organism: Trichosporon asahii var. asahii (Eukaryotes > Fungi > Basidiomycetes > Tremellomycetes)
Genes are placed on KEGG's reference pathway by orthology. The organism may not use every step.

## Genes
* A1Q1_07904: C1-tetrahydrofolate synthase, Mis1p [K00288; EC 1.5.1.5, 3.5.4.9, 6.3.4.3]
* A1Q1_00789: methylenetetrahydrofolate reductase (NADPH) [K25004; EC 1.5.1.53]
* A1Q1_04951: methylenetetrahydrofolate reductase (NADPH) [K25004; EC 1.5.1.53]
* A1Q1_03921: ABC protein [K05665; EC 7.6.2.3]
* A1Q1_06196: metal resistance protein ycf1 [K05665; EC 7.6.2.3]
* A1Q1_01580: hypothetical protein [K05681]
* A1Q1_02550: hypothetical protein [K05681]
* A1Q1_07427: hypothetical protein [K05681]
* A1Q1_02488: tetrahydrofolylpolyglutamate synthase [K01930; EC 6.3.2.17]
* A1Q1_00857: Dihydrofolate reductase [K00287; EC 1.5.1.3]
* A1Q1_05909: glycine hydroxymethyltransferase [K00600; EC 2.1.2.1]
* A1Q1_05430: thymidylate synthase [K00560; EC 2.1.1.45]
* A1Q1_02422: hypothetical protein [K00547; EC 2.1.1.10]

The pathway described above: Folate transport and metabolism - Trichosporon asahii var. asahii
KEGG pathway tasa04981
Class: Organismal Systems > Digestive system
